DUMP biosynthesis in Podarcis muralis

Class: Pyrimidine metabolism. Proteins placed by automatic annotation (unreviewed entries).

Sub-pathway: dUMP from dCTP (dUTP route)
Step 2 of 2: dUTP diphosphatase (EC 3.6.1.23). Genes: DUT (A0A670KGW5)
  dUTP + H2O = dUMP + diphosphate + H(+) [RHEA:10248]
